One subsystem of 2763672.3 (emmamglass/ProbioticsAndWomensHealth), a genome-scale metabolic model of Simiaoa sunii: 14 reactions and 11 genes.
The model file names no subsystems; reactions are grouped by the subsystem or pathway that their identifiers have in BiGG, VMH, KEGG or MetaCyc, so a group may be only a fragment of its pathway.
The model names genes by KEGG entries, such as rum:CK1_06990. These are probably homologs, not this organism's own genes.

reaction | equation | compartment | EC | gene rule | PMID
5-Formyltetrahydrofolate Cyclo-Ligase | 5-Formyltetrahydrofolate + ATP → 5-10-Methenyltetrahydrofolate + ADP + Phosphate | cytosol | 6.3.3.2 | rum:CK1_06990 or blab:EYS05_14920 | -
N2-Formyl-N1-(5-phospho-D-ribosyl)glycinamide formyltransferase | 2 H+ + Tetrahydrofolate + N-Formyl-GAR ⇌ GAR + H2O + 5-10-Methenyltetrahydrofolate | cytosol | 2.1.2.2 | cso:CLS_19470 | -
Methenyltetrahydrofolate Cyclohydrolase | H+ + 10-Formyltetrahydrofolate ⇌ H2O + 5-10-Methenyltetrahydrofolate | cytosol | 3.5.4.9 | coo:CCU_25700 | -
Methylenetetrahydrofolate Dehydrogenase (Nadp+) | NADPH + 5-10-Methenyltetrahydrofolate ⇌ NADP + 5-10-Methylenetetrahydrofolate | cytosol | 1.5.1.5 | coo:CCU_25700 | -
5-Methyltetrahydrofolate:Nad+ Oxidoreductase | 5-10-Methylenetetrahydrofolate + NADH + H+ ⇌ NAD + 5-Methyltetrahydrofolate | cytosol | 1.5.1.20 | coo:CCU_10910 | -
5,10-methylenetetrahydrofolate reductase (FADH)-(NADP) | NADPH + H+ + 5-10-Methylenetetrahydrofolate ⇌ NADP + 5-Methyltetrahydrofolate | cytosol | 1.5.1.20 | coo:CCU_10910 | -
Formate--Tetrahydrofolate Ligase | ATP + Formate + Tetrahydrofolate ⇌ 10-Formyltetrahydrofolate + ADP + Phosphate | cytosol | 6.3.4.3 | eel:EUBELI_01474 | -
10-Formyltetrahydrofolate:L-methionyl-tRNA N-formyltransferase | L-Methionyl-tRNA + 10-Formyltetrahydrofolate ⇌ N-Formylmethionyl-tRNA + H+ + Tetrahydrofolate | cytosol | 2.1.2.9 | srb:P148_SR1C001G0826 or tmr:Tmar_0918 or eat:EAT1b_2867 or bhu:bhn_I1800 | -
5,6,7,8-Tetrahydrofolate:Nadp+ Oxidoreductase | Folate + 2 NADPH + 2 H+ ⇌ 2 NADP + Tetrahydrofolate | cytosol | 1.5.1.3 | bhan:CGC63_04445 | -
5,6,7,8-tetrahydrofolate:NADP+ oxidoreductase | NADP + Tetrahydrofolate ⇌ NADPH + H+ + Dihydrofolate | cytosol | 1.5.1.3 | bhan:CGC63_04445 | -
Dihydrofolate:NAD+ oxidoreductase | NAD + Dihydrofolate ⇌ NADH + H+ + Folate | cytosol | 1.5.1.3 | bhan:CGC63_04445 | -
5,6,7,8-Tetrahydrofolate:NAD+ oxidoreductase | 2 NAD + Tetrahydrofolate ⇌ 2 NADH + 2 H+ + Folate | cytosol | 1.5.1.3 | bhan:CGC63_04445 | -
Dihydrofolate:NADP+ oxidoreductase | NADP + Dihydrofolate ⇌ NADPH + H+ + Folate | cytosol | 1.5.1.3 | bhan:CGC63_04445 | -
5,6,7,8-Tetrahydrofolate:NAD+ oxidoreductase | NADH + H+ + Dihydrofolate ⇌ NAD + Tetrahydrofolate | cytosol | 1.5.1.3 | bhan:CGC63_04445 | -

Genes: eel:EUBELI_01474, coo:CCU_10910, rum:CK1_06990, blab:EYS05_14920, cso:CLS_19470, coo:CCU_25700, srb:P148_SR1C001G0826, tmr:Tmar_0918, eat:EAT1b_2867, bhu:bhn_I1800, bhan:CGC63_04445

Subsystem: One carbon pool by folate